Organism: Roseateles oligotrophus. Proteins placed by automatic annotation (unreviewed entries).

Sub-pathway: L-glutamate 5-semialdehyde from L-glutamate
Step 1 of 2: glutamate 5-kinase (EC 2.7.2.11). Genes: proB (HNP55_003874, A0A840LJ78)
  L-glutamate + ATP = L-glutamyl 5-phosphate + ADP [RHEA:14877]
Step 2 of 2: glutamate-5-semialdehyde dehydrogenase (EC 1.2.1.41). Genes: proA (HNP55_001422, A0A840LC61)
  L-glutamate 5-semialdehyde + phosphate + NADP(+) = L-glutamyl 5-phosphate + NADPH + H(+) [RHEA:19541]

Sub-pathway: L-proline from L-glutamate 5-semialdehyde
Step 1 of 1: pyrroline-5-carboxylate reductase (EC 1.5.1.2). Genes: proC (HNP55_004556, A0A840LHB3)
  L-proline + NAD(+) = (S)-1-pyrroline-5-carboxylate + NADH + 2 H(+) [RHEA:14105]
  L-proline + NADP(+) = (S)-1-pyrroline-5-carboxylate + NADPH + 2 H(+) [RHEA:14109]

Pathway: L-proline biosynthesis (amino-acid biosynthesis) in Roseateles oligotrophus.
